Alginate biosynthesis in Pseudoclavibacter helvolus

Class: Glycan biosynthesis. Proteins placed by automatic annotation (unreviewed entries).

Other members. Genes: FHX72_001511 (A0A7W4UNN9)
